One subsystem of EMBL GEMs Caldithrix abyssi DSM 13497 LF13, a genome-scale metabolic model of Caldithrix abyssi DSM 13497 LF13: 6 reactions and 9 genes.
The model file names no subsystems; reactions are grouped by the subsystem or pathway that their identifiers have in BiGG, VMH, KEGG or MetaCyc, so a group may be only a fragment of its pathway.

1. Glutamine synthetase, EC 6.3.1.2
   ATP + L-Glutamate + Ammonium → ADP + L-Glutamine + H+ + Phosphate  (cytosol)
   Genes: WP_006930132.1 or WP_006930158.1

2. Glutaminase, EC 6.3.5.5
   L-Glutamine + H2O → L-Glutamate + Ammonium  (cytosol)
   Genes: WP_006930933.1

3. Glutamate Decarboxylase, EC 4.1.1.15
   L-Glutamate + H+ → 4-Aminobutanoate + CO2  (cytosol)
   Genes: WP_006929252.1

4. Glutamate dehydrogenase  NAD, EC 1.4.1.4
   L-Glutamate + H2O + Nicotinamide adenine dinucleotide → 2-Oxoglutarate + H+ + Nicotinamide adenine dinucleotide - reduced + Ammonium  (cytosol)
   Genes: WP_006929156.1 or WP_006929159.1 or WP_006929612.1

5. Glutamate dehydrogenase (NADP), EC 1.4.1.4
   L-Glutamate + H2O + Nicotinamide adenine dinucleotide phosphate ⇌ 2-Oxoglutarate + H+ + Nicotinamide adenine dinucleotide phosphate - reduced + Ammonium  (cytosol)
   Genes: WP_006929156.1

6. Glutamate synthase (NADPH), EC 1.4.1.13
   2-Oxoglutarate + L-Glutamine + H+ + Nicotinamide adenine dinucleotide phosphate - reduced → 2 L-Glutamate + Nicotinamide adenine dinucleotide phosphate  (cytosol)
   Genes: WP_006929843.1 and WP_006929845.1

Subsystem: Glutamate metabolism